Ethanolamine degradation in Propionispora vibrioides

Class: Amine and polyamine degradation. Proteins placed by automatic annotation (unreviewed entries).

Member: ethanolamine ammonia-lyase (EC 4.3.1.7). Genes: eutB (SAMN04490178_11229, A0A1H8VMY6), eutC (SAMN04490178_11228, A0A1H8VN28)
  ethanolamine = acetaldehyde + NH4(+) [RHEA:15313]
